EMBL GEMs Erwinia mallotivora BT MARDI: Fatty Acid Degradation
Organism: Erwinia mallotivora BT MARDI
3 reactions and 3 genes.
The model file names no subsystems; reactions are grouped by the subsystem or pathway that their identifiers have in BiGG, VMH, KEGG or MetaCyc, so a group may be only a fragment of its pathway.

- Crotonoyl-CoA + H+ + Nicotinamide adenine dinucleotide - reduced -> Butanoyl-CoA + Nicotinamide adenine dinucleotide in the cytosol. Acyl-CoA dehydrogenase (butanoyl-CoA) (EC 1.3.99.2), encoded by WP_034936246.1.
- H+ + Trans-Hex-2-enoyl-CoA + Nicotinamide adenine dinucleotide - reduced -> Hexanoyl-CoA (n-C6:0CoA) + Nicotinamide adenine dinucleotide in the cytosol. Acyl-CoA dehydrogenase (hexanoyl-CoA) (EC 1.3.1.44), encoded by WP_034933836.1 or WP_034936246.1.
- ATP + Coenzyme A + Tetradecanoate (n-C14:0) -> AMP + Diphosphate + Tetradecanoyl-CoA (n-C14:0CoA) in the cytosol. Fatty acid  CoA ligase  tetradecanoate, encoded by WP_034939045.1.